EMBL GEMs Vibrio tubiashii ATCC 19109: Tyrosine, Tryptophan, and Phenylalanine Metabolism
Organism: Vibrio tubiashii ATCC 19109
21 reactions and 22 genes.
The model file names no subsystems; reactions are grouped by the subsystem or pathway that their identifiers have in BiGG, VMH, KEGG or MetaCyc, so a group may be only a fragment of its pathway.

- D-Erythrose 4-phosphate + H2O + Phosphoenolpyruvate => 2-Dehydro-3-deoxy-D-arabino-heptonate 7-phosphate + Phosphate in the cytosol. 3-deoxy-D-arabino-heptulosonate 7-phosphate synthetase (EC 2.5.1.54), encoded by IX91_RS02720 [WP_004744837_1] or aroG [WP_004745753_1] or IX91_RS07200 [WP_004749471_1].
- 2-Dehydro-3-deoxy-D-arabino-heptonate 7-phosphate => 3-Dehydroquinate + Phosphate in the cytosol. 3-dehydroquinate synthase (EC 4.2.3.4), encoded by aroB [WP_004743302_1].
- 3-Dehydroquinate => 3-Dehydroshikimate + H2O in the cytosol. 3-dehydroquinate dehydratase, irreversible (EC 4.2.1.10), encoded by aroQ [WP_004742955_1].
- 3-Dehydroshikimate + H+ + NADPH <=> NADP+ + Shikimate in the cytosol. Shikimate dehydrogenase (EC 1.1.1.282), encoded by aroE [WP_004743639_1].
- ATP + Shikimate => ADP + H+ + Shikimate 5-phosphate in the cytosol. Shikimate kinase (EC 2.7.1.71), encoded by aroK [WP_004743301_1].
- Phosphoenolpyruvate + Shikimate 5-phosphate <=> 5-O-(1-Carboxyvinyl)-3-phosphoshikimate + Phosphate in the cytosol. 3-phosphoshikimate 1-carboxyvinyltransferase (EC 2.5.1.19), encoded by aroA [WP_004744346_1].
- 5-O-(1-Carboxyvinyl)-3-phosphoshikimate => Chorismate + Phosphate in the cytosol. Chorismate synthase (EC 4.2.3.5), encoded by aroC [WP_004744475_1].
- Chorismate + L-Glutamine => Anthranilate + L-Glutamate + H+ + Pyruvate in the cytosol. Anthranilate synthase (EC 4.1.3.27), encoded by IX91_RS08835 [WP_004743555_1] and trpD [WP_004743557_1].
- Anthranilate + 5-Phospho-alpha-D-ribose 1-diphosphate => Diphosphate + N-(5-Phospho-D-ribosyl)anthranilate in the cytosol. Anthranilate phosphoribosyltransferase (EC 2.4.2.18), encoded by IX91_RS20290 [WP_004743118_1] or trpD [WP_004743557_1].
- N-(5-Phospho-D-ribosyl)anthranilate => 1-(2-Carboxyphenylamino)-1-deoxy-D-ribulose 5-phosphate in the cytosol. Phosphoribosylanthranilate isomerase (irreversible) (EC 5.3.1.24), encoded by trpCF [WP_004749287_1].
- 1-(2-Carboxyphenylamino)-1-deoxy-D-ribulose 5-phosphate + H+ => C'-(3-Indolyl)-glycerol 3-phosphate + CO2 + H2O in the cytosol. Indole-3-glycerol-phosphate synthase (EC 4.1.1.48), encoded by trpCF [WP_004749287_1].
- C'-(3-Indolyl)-glycerol 3-phosphate + L-Serine => Glyceraldehyde 3-phosphate + H2O + L-Tryptophan in the cytosol. Tryptophan synthase (indoleglycerol phosphate) (EC 4.2.1.20), encoded by trpA [WP_004743949_1] and trpB [WP_004743950_1].
- H2O + L-Tryptophan <=> Indole + Ammonium + Pyruvate in the cytosol. Tryptophanase (L-tryptophan) (EC 4.1.99.1), encoded by tnaA [WP_004745164_1].
- Indole + L-Serine => H2O + L-Tryptophan in the cytosol. Tryptophan synthase (indole) (EC 4.2.1.20), encoded by trpA [WP_004743949_1] and trpB [WP_004743950_1].
- C'-(3-Indolyl)-glycerol 3-phosphate => Glyceraldehyde 3-phosphate + Indole in the cytosol. Tryptophan synthase (indoleglycerol phosphate) (EC 4.2.1.20), encoded by trpA [WP_004743949_1] and trpB [WP_004743950_1].
- 2-Oxoglutarate + L-Phenylalanine <=> L-Glutamate + Phenylpyruvate in the cytosol. Phenylalanine transaminase (EC 2.6.1.9), encoded by ilvE [WP_004743612_1] or IX91_RS22145 [WP_004745681_1] or IX91_RS08745 [WP_004746156_1] or IX91_RS24135 [WP_004747983_1].
- 2-Oxoglutarate + L-Tyrosine <=> 3-(4-Hydroxyphenyl)pyruvate + L-Glutamate in the cytosol. Tyrosine transaminase (EC 2.6.1.1, 2.6.1.5, 2.6.1.57), encoded by IX91_RS22145 [WP_004745681_1] or IX91_RS08745 [WP_004746156_1] or IX91_RS24135 [WP_004747983_1].
- CoA + Phenylpyruvate + Ferredoxin (oxidized form 4:2) <=> CO2 + H+ + Phenylacetyl-CoA + Ferredoxin (reduced form 4:2) in the cytosol. Indolepyruvate ferredoxin oxidoreductase (phenylpyvurate), no gene assigned.
- Chorismate => Prephenate in the cytosol. Chorismate mutase (EC 5.4.99.5), encoded by pheA [WP_004742790_1] or tyrA [WP_004744836_1].
- NAD+ + Prephenate => 3-(4-Hydroxyphenyl)pyruvate + CO2 + NADH in the cytosol. Prephenate dehydrogenase (EC 1.3.1.12), encoded by tyrA [WP_004744836_1].
- H+ + Prephenate => CO2 + H2O + Phenylpyruvate in the cytosol. Prephenate dehydratase (EC 4.2.1.91), encoded by pheA [WP_004742790_1].

Genes: IX91_RS20290, trpD, IX91_RS08835, pheA, tyrA, aroC, IX91_RS02720, aroG, IX91_RS07200, aroB, aroQ, trpCF, ilvE, IX91_RS22145, IX91_RS08745, IX91_RS24135, aroA, aroE, aroK, tnaA, trpA, trpB